Carbohydrate metabolism > nucleotide sugar biosynthesis > GDP-D-mannose biosynthesis > GDP-D-mannose pyrophosphorylase (VTC1)
Physcomitrium patens, MapMan bin assignment (MapMan store resource 542)

Identifier: 3.13.1.1
Parent bin: Carbohydrate metabolism > nucleotide sugar biosynthesis > GDP-D-mannose biosynthesis

Genes assigned to this bin (2):
- pp3c8_17380v3.1
- pp3c24_16870v3.1
